IMP biosynthesis via de novo pathway in Marinobacter persicus

Class: Purine metabolism. Proteins placed by automatic annotation (unreviewed entries).

Sub-pathway: IMP from 5-formamido-1-(5-phospho-D-ribosyl)imidazole-4-carboxamide
Step 1 of 1: IMP cyclohydrolase (EC 3.5.4.10); phosphoribosylaminoimidazolecarboxamide formyltransferase (EC 2.1.2.3). Genes: purH (SAMN05216429_102184, A0A1I3R111)
  IMP + H2O = 5-formamido-1-(5-phospho-D-ribosyl)imidazole-4-carboxamide [RHEA:18445]
  (6R)-10-formyltetrahydrofolate + 5-amino-1-(5-phospho-beta-D-ribosyl)imidazole-4-carboxamide = 5-formamido-1-(5-phospho-D-ribosyl)imidazole-4-carboxamide + (6S)-5,6,7,8-tetrahydrofolate [RHEA:22192]

Sub-pathway: N(1)-(5-phospho-D-ribosyl)glycinamide from 5-phospho-alpha-D-ribose 1-diphosphate
Step 1 of 2: amidophosphoribosyltransferase (EC 2.4.2.14). Genes: purF (SAMN05216429_105195, A0A1I3TVC0)
  5-phospho-beta-D-ribosylamine + L-glutamate + diphosphate = 5-phospho-alpha-D-ribose 1-diphosphate + L-glutamine + H2O [RHEA:14905]
Step 2 of 2: phosphoribosylamine--glycine ligase (EC 6.3.4.13). Genes: purD (SAMN05216429_102183, A0A1I3QXX7)
  5-phospho-beta-D-ribosylamine + glycine + ATP = N(1)-(5-phospho-beta-D-ribosyl)glycinamide + ADP + phosphate + H(+) [RHEA:17453]

Sub-pathway: N(2)-formyl-N(1)-(5-phospho-D-ribosyl)glycinamide from N(1)-(5-phospho-D-ribosyl)glycinamide (10-formyl THF route)
Step 1 of 1: phosphoribosylglycinamide formyltransferase 1 (EC 2.1.2.2). Genes: purN (SAMN05216429_11436, A0A1I3Y5N9)
  N(1)-(5-phospho-beta-D-ribosyl)glycinamide + (6R)-10-formyltetrahydrofolate = N(2)-formyl-N(1)-(5-phospho-beta-D-ribosyl)glycinamide + (6S)-5,6,7,8-tetrahydrofolate + H(+) [RHEA:15053]

Sub-pathway: N(2)-formyl-N(1)-(5-phospho-D-ribosyl)glycinamide from N(1)-(5-phospho-D-ribosyl)glycinamide (formate route)
Step 1 of 1: phosphoribosylglycinamide formyltransferase 2 (EC 6.3.1.21). Genes: purT (SAMN05216429_1011, A0A1I3NUR8)
  N(1)-(5-phospho-beta-D-ribosyl)glycinamide + formate + ATP = N(2)-formyl-N(1)-(5-phospho-beta-D-ribosyl)glycinamide + ADP + phosphate + H(+) [RHEA:24829]

Sub-pathway: 5-amino-1-(5-phospho-D-ribosyl)imidazole from N(2)-formyl-N(1)-(5-phospho-D-ribosyl)glycinamide
Step 1 of 2: phosphoribosylformylglycinamidine synthase (EC 6.3.5.3). Genes: purL (SAMN05216429_1017, A0A1I3NVK1)
  N(2)-formyl-N(1)-(5-phospho-beta-D-ribosyl)glycinamide + L-glutamine + ATP + H2O = 2-formamido-N(1)-(5-O-phospho-beta-D-ribosyl)acetamidine + L-glutamate + ADP + phosphate + H(+) [RHEA:17129]
Step 2 of 2: phosphoribosylformylglycinamidine cyclo-ligase (EC 6.3.3.1). Genes: purM (SAMN05216429_11437, A0A1I3Y687)
  2-formamido-N(1)-(5-O-phospho-beta-D-ribosyl)acetamidine + ATP = 5-amino-1-(5-phospho-beta-D-ribosyl)imidazole + ADP + phosphate + H(+) [RHEA:23032]

Sub-pathway: 5-amino-1-(5-phospho-D-ribosyl)imidazole-4-carboxylate from 5-amino-1-(5-phospho-D-ribosyl)imidazole (N5-CAIR route)
Step 1 of 2: 5-(carboxyamino)imidazole ribonucleotide synthase (EC 6.3.4.18). Genes: purK (SAMN05216429_103133, A0A1I3S1M1)
  5-amino-1-(5-phospho-beta-D-ribosyl)imidazole + hydrogencarbonate + ATP = 5-carboxyamino-1-(5-phospho-D-ribosyl)imidazole + ADP + phosphate + 2 H(+) [RHEA:19317]
Step 2 of 2: 5-(carboxyamino)imidazole ribonucleotide mutase (EC 5.4.99.18). Genes: purE (SAMN05216429_103134, A0A1I3RYI1)
  5-carboxyamino-1-(5-phospho-D-ribosyl)imidazole + H(+) = 5-amino-1-(5-phospho-D-ribosyl)imidazole-4-carboxylate [RHEA:13193]

Sub-pathway: 5-amino-1-(5-phospho-D-ribosyl)imidazole-4-carboxamide from 5-amino-1-(5-phospho-D-ribosyl)imidazole-4-carboxylate
Step 1 of 2: phosphoribosylaminoimidazolesuccinocarboxamide synthase (EC 6.3.2.6). Genes: purC (SAMN05216429_105129, A0A1I3TQ92)
  5-amino-1-(5-phospho-D-ribosyl)imidazole-4-carboxylate + L-aspartate + ATP = (2S)-2-[5-amino-1-(5-phospho-beta-D-ribosyl)imidazole-4-carboxamido]succinate + ADP + phosphate + 2 H(+) [RHEA:22628]
Step 2 of 2: adenylosuccinate lyase (EC 4.3.2.2). Genes: SAMN05216429_10566 (A0A1I3TLE5)
  (2S)-2-[5-amino-1-(5-phospho-beta-D-ribosyl)imidazole-4-carboxamido]succinate = 5-amino-1-(5-phospho-beta-D-ribosyl)imidazole-4-carboxamide + fumarate [RHEA:23920]
  N(6)-(1,2-dicarboxyethyl)-AMP = fumarate + AMP [RHEA:16853]

Sub-pathway: formate from 10-formyl-5,6,7,8-tetrahydrofolate
Step 1 of 1: formyltetrahydrofolate deformylase (EC 3.5.1.10). Genes: purU (SAMN05216429_11024, A0A1I3WMG3)
  (6R)-10-formyltetrahydrofolate + H2O = (6S)-5,6,7,8-tetrahydrofolate + formate + H(+) [RHEA:19833]
